Organism: Clostridium chromiireducens. Proteins placed by automatic annotation (unreviewed entries).

Sub-pathway: prephenate from chorismate
Step 1 of 1: chorismate mutase (EC 5.4.99.5); prephenate dehydratase (EC 4.2.1.51). Genes: pheA (CLCHR_45700, A0A1V4I8B1)
  chorismate = prephenate [RHEA:13897]
  prephenate + H(+) = 3-phenylpyruvate + CO2 + H2O [RHEA:21648]

Pathway: prephenate biosynthesis (metabolic intermediate biosynthesis) in Clostridium chromiireducens.
